A KEGG organism pathway
Organism: Aliarcobacter cibarius (Prokaryotes > Bacteria > Campylobacterota > Aliarcobacter)
Projected from a reference pathway through KEGG orthologs, so not all of it need apply to this organism.

Reactions
- Ubiquinone + NADH + H+ => Ubiquinol + NAD+. Ubiquinone + NADH + H+ + 4 H+ <=> Ubiquinol + NAD+ + 4 H+ (R11945, EC 7.1.1.2). Catalysed by NADH-quinone oxidoreductase subunit A: nuoA2 (ACBT_0365), nuoA (ACBT_1890); NADH-quinone oxidoreductase subunit B: nuoB2 (ACBT_0364), nuoB (ACBT_1891); NADH-quinone oxidoreductase subunit C: nuoC2 (ACBT_0363).

The pathway described above: Oxidative phosphorylation - Aliarcobacter cibarius
KEGG pathway acib00190
Class: Metabolism > Energy metabolism

Modules complete in this genome
- Cytochrome c oxidase, cbb3-type (M00156)
- NADH:quinone oxidoreductase, prokaryotes (M00144)
- Cytochrome bc1 complex respiratory unit (M00151)
- F-type ATPase, prokaryotes and chloroplasts (M00157)
